Pathway: Nucleocytoplasmic transport - Malassezia japonica
KEGG pathway mjp03013
Organism: Malassezia japonica (Eukaryotes > Fungi > Basidiomycetes > Malasseziomycetes)
The steps and any description are KEGG's general ones. This genome's genes are matched to them by orthology.
Only part of this genome's gene assignments is listed here.
Class: Genetic Information Processing > Translation

[Genes]
* TEF1 (85225692): elongation factor 1-alpha [K03231]
* SUB2 (85223832): ATP-dependent RNA helicase UAP56/SUB2 [K12812; EC 5.6.2.7]
* MNH1 (85225331): protein mago nashi [K12877]
* MJAP1_003475 (85227126): THO complex subunit 3 [K12880]
* cbc1 (85226958): nuclear cap-binding protein subunit 1 [K12882]
* FAL1 (85224514): ATP-dependent RNA helicase [K13025; EC 5.6.2.7]
* SEC13 (85223951): protein transport protein SEC13 [K14004]
* CRM1 (85224170): exportin-1 [K14290]
* SRP1 (85224940): importin subunit alpha-6/7 [K15042]
* DBP5 (85224558): ATP-dependent RNA helicase DDX19/DBP5 [K18655; EC 5.6.2.7]
* GLE1 (85224729): nucleoporin GLE1 [K18723]
